One subsystem of ecModel (Yeast-Species-GEMs, ec_Tetrapisispora_phaffii_GEM), a genome-scale metabolic model of Tetrapisispora phaffii: 43 reactions and 16 genes.

reaction | equation | compartment | EC | gene rule | PMID
mitochondrial alcohol dehydrogenase | acetaldehyde + H+ + NADH → ethanol + NAD | mitochondrion | 1.1.1.1 | ADH3 [G8BW83_TETPH] | -
aldehyde dehydrogenase (2-methylbutanol, NAD) | 2-methylbutanal + H+ + NADH → 2-methylbutanol + NAD | mitochondrion | 1.1.1.1 | ADH3 [G8BW83_TETPH] | -
aldehyde dehydrogenase (2-phenylethanol, NAD) | H+ + NADH + phenylacetaldehyde → 2-phenylethanol + NAD | mitochondrion | 1.1.1.1 | ADH3 [G8BW83_TETPH] | -
aldehyde dehydrogenase (3-aminopropanal, NAD) | 3-aminopropanal + H2O + NAD → beta-alanine + 2 H+ + NADH | cytoplasm | 1.2.1.3 | HFD1 [G8BW49_TETPH] or ALD2 [YMR170C] | -
aldehyde dehydrogenase (isoamyl alcohol, NAD) | 3-methylbutanal + H+ + NADH → isoamylol + NAD | mitochondrion | 1.1.1.1 | ADH3 [G8BW83_TETPH] | -
aldehyde dehydrogenase (isobutyl alcohol, NAD) | H+ + isobutyraldehyde + NADH → isobutanol + NAD | mitochondrion | 1.1.1.1 | ADH3 [G8BW83_TETPH] | -
aldehyde dehydrogenase (phenylacetaldehyde, NAD) | H2O + NAD + phenylacetaldehyde → 2 H+ + NADH + phenylacetic acid | cytoplasm | 1.2.1.3 | ALD2 [YMR170C] | -
aldehyde dehydrogenase (tryptophol, NAD) | H+ + indol-3-ylacetaldehyde + NADH → NAD + tryptophol | mitochondrion | 1.1.1.1 | ADH3 [G8BW83_TETPH] | -
aldehyde dehydrogenase (2-methylbutanol, NAD) (No1) | 2-methylbutanal + H+ + NADH + 8.0515e-06 prot_G8BUJ2 → 2-methylbutanol + NAD | cytoplasm | - | SFA1 [G8BUJ2_TETPH] | -
aldehyde dehydrogenase (2-phenylethanol, NAD) (No1) | H+ + NADH + phenylacetaldehyde + 8.0515e-06 prot_G8BUJ2 → 2-phenylethanol + NAD | cytoplasm | - | SFA1 [G8BUJ2_TETPH] | -
aldehyde dehydrogenase (isoamyl alcohol, NAD) (No1) | 3-methylbutanal + H+ + NADH + 8.0515e-06 prot_G8BUJ2 → isoamylol + NAD | cytoplasm | - | SFA1 [G8BUJ2_TETPH] | -
aldehyde dehydrogenase (isobutyl alcohol, NAD) (No1) | H+ + isobutyraldehyde + NADH + 8.0515e-06 prot_G8BUJ2 → isobutanol + NAD | cytoplasm | - | SFA1 [G8BUJ2_TETPH] | -
aldehyde dehydrogenase (tryptophol, NAD) (No1) | H+ + indol-3-ylacetaldehyde + NADH + 8.0515e-06 prot_G8BUJ2 → NAD + tryptophol | cytoplasm | - | SFA1 [G8BUJ2_TETPH] | -
formaldehyde dehydrogenase (No1) | formaldehyde + glutathione + NAD + 3.1458e-06 prot_G8BUJ2 → H+ + NADH + S-formylglutathione | cytoplasm | - | SFA1 [G8BUJ2_TETPH] | -
2-aminoadipate transaminase | 2-oxoadipic acid + L-glutamate → 2-oxoglutarate + L-2-aminoadipate | cytoplasm | 2.6.1.39, 2.6.1.57, 2.6.1.7 | YER152C [G8BN12_TETPH] or ARO8 [G8BT02_TETPH] or BNA3 [G8C1T4_TETPH] | -
phenylalanine transaminase | 2-oxoglutarate + L-phenylalanine → keto-phenylpyruvate + L-glutamate | cytoplasm | 2.6.1.39, 2.6.1.57 | ARO8 [G8BT02_TETPH] | -
tryptophan transaminase | keto-phenylpyruvate + L-tryptophan → indole-3-pyruvate + L-phenylalanine | cytoplasm | 2.6.1.57, 2.6.1.7 | ARO9 [G8C1U1_TETPH] | -
phenylalanine transaminase | L-phenylalanine + pyruvate → keto-phenylpyruvate + L-alanine | cytoplasm | 2.6.1.57, 2.6.1.7 | ARO9 [G8C1U1_TETPH] | -
phenylalanine transaminase (reversible) | keto-phenylpyruvate + L-glutamate → 2-oxoglutarate + L-phenylalanine | cytoplasm | 2.6.1.39, 2.6.1.57 | ARO8 [G8BT02_TETPH] | -
tryptophan transaminase | 2-oxoglutarate + L-tryptophan → indole-3-pyruvate + L-glutamate | cytoplasm | 2.6.1.39, 2.6.1.57 | ARO8 [G8BT02_TETPH] | -
histidinol-phosphate transaminase | 3-(imidazol-4-yl)-2-oxopropyl dihydrogen phosphate + L-glutamate → 2-oxoglutarate + L-histidinol phosphate | cytoplasm | 2.6.1.9 | HIS5 [G8BV29_TETPH] | -
2-aminoadipate transaminase (reversible) | 2-oxoglutarate + L-2-aminoadipate → 2-oxoadipic acid + L-glutamate | cytoplasm | 2.6.1.39, 2.6.1.57, 2.6.1.7 | YER152C [G8BN12_TETPH] or ARO8 [G8BT02_TETPH] or BNA3 [G8C1T4_TETPH] | -
tyrosine transaminase | 3-(4-hydroxyphenyl)pyruvate + L-glutamate → 2-oxoglutarate + L-tyrosine | cytoplasm | 2.6.1.39, 2.6.1.57 | ARO8 [G8BT02_TETPH] | -
tyrosine transaminase (reversible) | 2-oxoglutarate + L-tyrosine → 3-(4-hydroxyphenyl)pyruvate + L-glutamate | cytoplasm | 2.6.1.39, 2.6.1.57 | ARO8 [G8BT02_TETPH] | -
tyrosine transaminase | 3-(4-hydroxyphenyl)pyruvate + L-alanine → L-tyrosine + pyruvate | cytoplasm | 2.6.1.57, 2.6.1.7 | ARO9 [G8C1U1_TETPH] | -
tyrosine transaminase (reversible) | L-tyrosine + pyruvate → 3-(4-hydroxyphenyl)pyruvate + L-alanine | cytoplasm | 2.6.1.57, 2.6.1.7 | ARO9 [G8C1U1_TETPH] | -
phenylalanine transaminase (reversible) | keto-phenylpyruvate + L-alanine → L-phenylalanine + pyruvate | cytoplasm | 2.6.1.57, 2.6.1.7 | ARO9 [G8C1U1_TETPH] | -
aspartate transaminase (reversible) (arm) | L-glutamate + oxaloacetate → pmet_r_0216_REV | cytoplasm | - | AAT2 [G8BW38_TETPH] or AAT1 [G8BW78_TETPH] | -
aspartate transaminase (reversible) (No1) | 4.8393e-07 prot_G8BW38 + pmet_r_0216_REV → 2-oxoglutarate + L-aspartate | cytoplasm | - | AAT2 [G8BW38_TETPH] | -
aspartate transaminase (arm) | 2-oxoglutarate + L-aspartate → pmet_r_0216 | cytoplasm | - | AAT2 [G8BW38_TETPH] or AAT1 [G8BW78_TETPH] | -
aspartate transaminase (No1) | pmet_r_0216 + 8.6266e-07 prot_G8BW38 → L-glutamate + oxaloacetate | cytoplasm | - | AAT2 [G8BW38_TETPH] | -
aspartate transaminase (No2) | pmet_r_0216 + 8.6266e-07 prot_G8BW78 → L-glutamate + oxaloacetate | cytoplasm | - | AAT1 [G8BW78_TETPH] | -
L-erythro-4-hydroxyglutamate:2-oxoglutarate aminotransferase (No1) | 2-oxoglutarate + erythro-4-hydroxy-L-glutamic acid + 8.6266e-07 prot_G8BW38 → 4-hydroxy-2-oxoglutarate + L-glutamate | cytoplasm | - | AAT2 [G8BW38_TETPH] | -
aspartate transaminase (reversible) (No2) | 4.8393e-07 prot_G8BW78 + pmet_r_0216_REV → 2-oxoglutarate + L-aspartate | cytoplasm | - | AAT1 [G8BW78_TETPH] | -
alcohol dehydrogenase (ethanol to acetaldehyde) | ethanol + NAD → acetaldehyde + H+ + NADH | cytoplasm | 1.1.1.1 | ADH2 [YMR303C] | -
alcohol dehydrogenase, (acetaldehyde to ethanol) | acetaldehyde + H+ + NADH → ethanol + NAD | cytoplasm | 1.1.1.1 | ADH5 [YBR145W] or ADH1 [YOL086C] | -
acetaldehyde dehydrogenase | acetaldehyde + H2O + NAD → acetate + H+ + NADH | cytoplasm | 1.2.1.3 | HFD1 [G8BW49_TETPH] or ALD2 [YMR170C] or ALD5 [G8C0X1_TETPH] or ALD4 [YOR374W] | -
aspartate transaminase | L-glutamate + oxaloacetate → 2-oxoglutarate + L-aspartate | mitochondrion | 2.6.1.1 | AAT1 [G8BW78_TETPH] | -
L-erythro-4-hydroxyglutamate:2-oxoglutarate aminotransferase | 2-oxoglutarate + erythro-4-hydroxy-L-glutamic acid → 4-hydroxy-2-oxoglutarate + L-glutamate | mitochondrion | 2.6.1.1 | AAT1 [G8BW78_TETPH] | -
aspartate transaminase (No1) | 2-oxoglutarate [peroxisome] + L-aspartate [peroxisome] + 8.6266e-07 prot_G8BW38 [cytoplasm] → L-glutamate [peroxisome] + oxaloacetate [peroxisome] | several | - | AAT2 [G8BW38_TETPH] | -
tyrosine transaminase (No1) | 3-(4-hydroxyphenyl)pyruvate [peroxisome] + L-glutamate [peroxisome] + 1.9841e-05 prot_G8BW38 [cytoplasm] → 2-oxoglutarate [peroxisome] + L-tyrosine [peroxisome] | several | - | AAT2 [G8BW38_TETPH] | -
L-erythro-4-hydroxyglutamate:2-oxoglutarate aminotransferase (No1) | 2-oxoglutarate [peroxisome] + erythro-4-hydroxy-L-glutamic acid [peroxisome] + 8.6266e-07 prot_G8BW38 [cytoplasm] → 4-hydroxy-2-oxoglutarate [peroxisome] + L-glutamate [peroxisome] | several | - | AAT2 [G8BW38_TETPH] | -
aspartate transaminase (reversible) (No1) | L-glutamate [peroxisome] + oxaloacetate [peroxisome] + 4.8393e-07 prot_G8BW38 [cytoplasm] → 2-oxoglutarate [peroxisome] + L-aspartate [peroxisome] | several | - | AAT2 [G8BW38_TETPH] | -

Genes: YER152C, ARO8, BNA3, ADH2, ADH3, HFD1, ALD2, AAT1, HIS5, ADH5, ADH1, ALD5, ALD4, ARO9, SFA1, AAT2

Subsystem: Tyrosine metabolism